Organism: Vitrella brassicaformis. Proteins placed by automatic annotation (unreviewed entries).

Sub-pathway: (S)-dihydroorotate from bicarbonate
Step 2 of 3: aspartate carbamoyltransferase (EC 2.1.3.2). Genes: Vbra_19841 (A0A0G4H7S2)
  carbamoyl phosphate + L-aspartate = N-carbamoyl-L-aspartate + phosphate + H(+) [RHEA:20013]

Sub-pathway: orotate from (S)-dihydroorotate (quinone route)
Step 1 of 1: dihydroorotate dehydrogenase (quinone) (EC 1.3.5.2). Genes: Vbra_3487 (A0A0G4H017)
  (S)-dihydroorotate + a quinone = orotate + a quinol [RHEA:30187]

Sub-pathway: UMP from orotate
Step 2 of 2: orotidine-5'-phosphate decarboxylase (EC 4.1.1.23). Genes: Vbra_15088 (A0A0G4FCH3)
  orotidine 5'-phosphate + H(+) = UMP + CO2 [RHEA:11596]

Not placed at a step:
Other members. Genes: Vbra_2433 (A0A0G4ER17), Vbra_15097 (A0A0G4FDK6), Vbra_3306 (A0A0G4G8I2)

Pathway: UMP biosynthesis via de novo pathway (pyrimidine metabolism) in Vitrella brassicaformis.
